Alanine, aspartate and glutamate metabolism - Brenneria goodwinii
KEGG pathway bgj00250
Organism: Brenneria goodwinii (Prokaryotes > Bacteria > Enterobacteria > Brenneria)
Projected from a reference pathway through KEGG orthologs, so not all of it need apply to this organism.
Only part of this genome's gene assignments is listed here.
Class: Metabolism > Amino acid metabolism

[GABA (gamma-Aminobutyrate) shunt (module M00027, partly present)]
Step 1: L-Glutamate => 4-Aminobutanoate. Reaction R00261.
Step 2: 4-Aminobutanoate <=> Succinate semialdehyde. 4-Aminobutanoate + 2-Oxoglutarate <=> Succinate semialdehyde + L-Glutamate (R01648, EC 2.6.1.19). Catalysed by 4-aminobutyrate aminotransferase: AWC36_07135.
Step 3: Succinate semialdehyde => Succinate. Succinate semialdehyde + NAD+ + H2O <=> Succinate + NADH + H+ (R00713, EC 1.2.1.16). Catalysed by succinate-semialdehyde dehydrogenase / glutarate-semialdehyde dehydrogenase: gabD (AWC36_07140), AWC36_08445. Alternatively: Succinate semialdehyde + NADP+ + H2O <=> Succinate + NADPH + H+ (R00714, EC 1.2.1.16, 1.2.1.79). Catalysed by succinate-semialdehyde dehydrogenase / glutarate-semialdehyde dehydrogenase: gabD, AWC36_08445.

[Further reactions]
- L-Glutamate <=> Ammonia + 2-Oxoglutarate. L-Glutamate + NADP+ + H2O <=> 2-Oxoglutarate + Ammonia + NADPH + H+ (R00248, EC 1.4.1.13). Catalysed by glutamate synthase (NADPH) large chain: gltB (AWC36_16695); glutamate synthase (NADPH) small chain: AWC36_16700.
- L-Glutamine + 2-Oxoglutarate => L-Glutamate. 2 L-Glutamate + NADP+ <=> L-Glutamine + 2-Oxoglutarate + NADPH + H+ (R00114, EC 1.4.1.13). Catalysed by glutamate synthase (NADPH) large chain: gltB; glutamate synthase (NADPH) small chain: AWC36_16700.
- L-Glutamate => L-Glutamine. ATP + L-Glutamate + Ammonia <=> ADP + Orthophosphate + L-Glutamine (R00253, EC 6.3.1.2). Catalysed by glutamine synthetase: glnA (AWC36_18220).
- L-Glutamine => Ammonia + L-Glutamate. L-Glutamine + H2O <=> L-Glutamate + Ammonia (R00256, EC 6.3.5.5). Catalysed by carbamoyl-phosphate synthase large subunit: carB (AWC36_22460); carbamoyl-phosphate synthase small subunit: AWC36_22455.
- L-Glutamine => Carbamoyl phosphate. 2 ATP + L-Glutamine + HCO3- + H2O <=> 2 ADP + Orthophosphate + L-Glutamate + Carbamoyl phosphate (R00575, EC 6.3.5.5). Catalysed by carbamoyl-phosphate synthase large subunit: carB; carbamoyl-phosphate synthase small subunit: AWC36_22455.
- 2-Oxoglutaramate => 2-Oxoglutarate. 2-Oxoglutaramate + H2O <=> 2-Oxoglutarate + Ammonia (R00269, EC 3.5.1.3). Catalysed by omega-amidase: AWC36_00985.
- L-Glutamine => D-Glucosamine 6-phosphate. L-Glutamine + D-Fructose 6-phosphate <=> L-Glutamate + D-Glucosamine 6-phosphate (R00768, EC 2.6.1.16). Catalysed by glutamine---fructose-6-phosphate transaminase (isomerizing): AWC36_18430.
- L-Glutamine => 5-Phosphoribosylamine. 5-Phosphoribosylamine + Diphosphate + L-Glutamate <=> L-Glutamine + 5-Phospho-alpha-D-ribose 1-diphosphate + H2O (R01072, EC 2.4.2.14). Catalysed by amidophosphoribosyltransferase: AWC36_03065.
- (S)-1-Pyrroline-5-carboxylate <=> L-Glutamate. (S)-1-Pyrroline-5-carboxylate + NAD+ + 2 H2O <=> L-Glutamate + NADH + H+ (R00707, EC 1.2.1.88). Catalysed by RHH-type transcriptional regulator, proline utilization regulon repressor / proline dehydrogenase / delta 1-pyrroline-5-carboxylate dehydrogenase: putA (AWC36_20680).
- (S)-1-Pyrroline-5-carboxylate <=> L-Glutamate. (S)-1-Pyrroline-5-carboxylate + NADP+ + 2 H2O <=> L-Glutamate + NADPH + H+ (R00708, EC 1.2.1.88). Catalysed by RHH-type transcriptional regulator, proline utilization regulon repressor / proline dehydrogenase / delta 1-pyrroline-5-carboxylate dehydrogenase: putA.
- L-Alanine <=> Pyruvate. L-Alanine + 2-Oxoglutarate <=> Pyruvate + L-Glutamate (R00258, EC 2.6.1.2). Catalysed by alanine-synthesizing transaminase: AWC36_03190.
- 2-Oxosuccinamate => Oxaloacetate. 2-Oxosuccinamate + H2O <=> Oxaloacetate + Ammonia (R00348, EC 3.5.1.3). Catalysed by omega-amidase: AWC36_00985.
- L-Aspartate <=> Oxaloacetate. L-Aspartate + 2-Oxoglutarate <=> Oxaloacetate + L-Glutamate (R00355, EC 2.6.1.1). Catalysed by aspartate aminotransferase: AWC36_04855, AWC36_14230, AWC36_15015; aspartate aminotransferase: AWC36_09010.
- L-Aspartate => Oxaloacetate. L-Aspartate + H2O + Oxygen <=> Oxaloacetate + Ammonia + Hydrogen peroxide (R00357, EC 1.4.3.16). Catalysed by L-aspartate oxidase: AWC36_01835.
- L-Asparagine => L-Aspartate. L-Asparagine + H2O <=> L-Aspartate + Ammonia (R00485, EC 3.5.1.1). Catalysed by L-asparaginase: ansA (AWC36_08045), AWC36_13135; L-asparaginase / beta-aspartyl-peptidase: AWC36_06790, AWC36_19495.
- L-Aspartate => Fumarate. L-Aspartate <=> Fumarate + Ammonia (R00490, EC 4.3.1.1). Catalysed by aspartate ammonia-lyase: aspA (AWC36_15730), aspA (AWC36_16525).
- L-Aspartate <=> D-Aspartate (R00491, EC 5.1.1.13). Catalysed by aspartate racemase: AWC36_10525, AWC36_10710.
- L-Aspartate <=> L-Asparagine. ATP + L-Aspartate + L-Glutamine + H2O <=> AMP + Diphosphate + L-Asparagine + L-Glutamate (R00578, EC 6.3.5.4). Catalysed by asparagine synthase (glutamine-hydrolysing): asnB (AWC36_12075).
- L-Aspartate => N6-(1,2-Dicarboxyethyl)-AMP. GTP + IMP + L-Aspartate <=> GDP + Orthophosphate + N6-(1,2-Dicarboxyethyl)-AMP (R01135, EC 6.3.4.4). Catalysed by adenylosuccinate synthase: AWC36_21955.
- N6-(1,2-Dicarboxyethyl)-AMP => Fumarate. N6-(1,2-Dicarboxyethyl)-AMP <=> Fumarate + AMP (R01083, EC 4.3.2.2). Catalysed by adenylosuccinate lyase: AWC36_00255, AWC36_08485.
- L-Aspartate => N-Carbamoyl-L-aspartate. Carbamoyl phosphate + L-Aspartate <=> Orthophosphate + N-Carbamoyl-L-aspartate (R01397, EC 2.1.3.2). Catalysed by aspartate carbamoyltransferase catalytic subunit: AWC36_16235.
- L-Aspartate => N-(L-Arginino)succinate. ATP + L-Citrulline + L-Aspartate <=> AMP + Diphosphate + N-(L-Arginino)succinate (R01954, EC 6.3.4.5). Catalysed by argininosuccinate synthase: AWC36_19115, AWC36_19310.
- N-(L-Arginino)succinate => Fumarate. N-(L-Arginino)succinate <=> Fumarate + L-Arginine (R01086, EC 4.3.2.1). Catalysed by argininosuccinate lyase: AWC36_14650, AWC36_19105, AWC36_19350, AWC36_19745.
